Coenzyme A biosynthesis in Halobacillus halophilus DSM 2266

Class: Cofactor biosynthesis. Proteins placed by automatic annotation (unreviewed entries).

Sub-pathway: CoA from (R)-pantothenate
Step 1 of 5: pantothenate kinase (EC 2.7.1.33). Genes: coaX (HBHAL_1088, I0JH54)
  (R)-pantothenate + ATP = (R)-4'-phosphopantothenate + ADP + H(+) [RHEA:16373]
Step 3 of 5: phosphopantothenoylcysteine decarboxylase (EC 4.1.1.36); phosphopantothenate--cysteine ligase (CTP) (EC 6.3.2.5). Genes: coaBC (HBHAL_2910, I0JM88)
  N-[(R)-4-phosphopantothenoyl]-L-cysteine + H(+) = (R)-4'-phosphopantetheine + CO2 [RHEA:16793]
  (R)-4'-phosphopantothenate + L-cysteine + CTP = N-[(R)-4-phosphopantothenoyl]-L-cysteine + CMP + diphosphate + H(+) [RHEA:19397]
Step 4 of 5: pantetheine-phosphate adenylyltransferase (EC 2.7.7.3). Genes: coaD (HBHAL_2853, I0JM31)
  (R)-4'-phosphopantetheine + ATP + H(+) = 3'-dephospho-CoA + diphosphate [RHEA:19801]
Step 5 of 5: dephospho-CoA kinase (EC 2.7.1.24). Genes: coaE (HBHAL_3750, I0JPM5)
  3'-dephospho-CoA + ATP = ADP + CoA + H(+) [RHEA:18245]
